L-isoleucine biosynthesis in Streptococcus pasteurianus ATCC 43144

Class: Amino-acid biosynthesis. Proteins placed by automatic annotation (unreviewed entries).

Sub-pathway: 2-oxobutanoate from L-threonine
Step 1 of 1: threonine ammonia-lyase (EC 4.3.1.19). Genes: ilvA (SGPB_0260, F5X4Q4)
  L-threonine = 2-oxobutanoate + NH4(+) [RHEA:22108]

Sub-pathway: L-isoleucine from 2-oxobutanoate
Step 1 of 4: acetolactate synthase (EC 2.2.1.6). Genes: ilvB (SGPB_0257, F5X4Q1), ilvH (SGPB_0258, F5X4Q2)
  2 pyruvate + H(+) = (2S)-2-acetolactate + CO2 [RHEA:25249]
Step 2 of 4: ketol-acid reductoisomerase (NADP(+)) (EC 1.1.1.86); ketol-acid reductoisomerase [NAD(P)(+)] (EC 1.1.1.383). Genes: ilvC (SGPB_0259, F5X4Q3)
  (2R)-2,3-dihydroxy-3-methylbutanoate + NADP(+) = (2S)-2-acetolactate + NADPH + H(+) [RHEA:22068]
  (2R,3R)-2,3-dihydroxy-3-methylpentanoate + NADP(+) = (S)-2-ethyl-2-hydroxy-3-oxobutanoate + NADPH + H(+) [RHEA:13493]
Step 3 of 4: dihydroxy-acid dehydratase (EC 4.2.1.9). Genes: ilvD (SGPB_0256, F5X4Q0)
  (2R)-2,3-dihydroxy-3-methylbutanoate = 3-methyl-2-oxobutanoate + H2O [RHEA:24809]
  (2R,3R)-2,3-dihydroxy-3-methylpentanoate = (S)-3-methyl-2-oxopentanoate + H2O [RHEA:27694]
Step 4 of 4: branched-chain-amino-acid transaminase (EC 2.6.1.42). Genes: ilvE (SGPB_0844, F5X682)
  L-isoleucine + 2-oxoglutarate = (S)-3-methyl-2-oxopentanoate + L-glutamate [RHEA:24801]
  L-valine + 2-oxoglutarate = 3-methyl-2-oxobutanoate + L-glutamate [RHEA:24813]
  L-leucine + 2-oxoglutarate = 4-methyl-2-oxopentanoate + L-glutamate [RHEA:18321]
